Cell wall organisation > pectin > rhamnogalacturonan I > biosynthesis > rhamnosyltransferase
Carica papaya, MapMan bin assignment (PLAZA 5.0)

Identifier: 21.3.2.1.1
Parent bin: Cell wall organisation > pectin > rhamnogalacturonan I > biosynthesis

Genes assigned to this bin (5):
- Cpa.g.sc1.171
- Cpa.g.sc14.240
- Cpa.g.sc289.1
- Cpa.g.sc3.226
- Cpa.g.sc991.2
